Folate biosynthesis in Nocardia huaxiensis
Subsystem of 2755382.3 (emmamglass/ProbioticsAndWomensHealth), a genome-scale metabolic model of Nocardia huaxiensis. It holds 15 reactions and 25 genes.
The model file names no subsystems; reactions are grouped by the subsystem or pathway that their identifiers have in BiGG, VMH, KEGG or MetaCyc, so a group may be only a fragment of its pathway.
The model names genes by KEGG entries, such as sula:BFU36_04020. These are probably homologs, not this organism's own genes.

1. Molybdenum Cofactor Biosynthesis Protein 1 (rxn24829_c), EC 4.1.99.18
   H2O + GTP => 8-amino-2,12,12-trihydroxy-4,4a,5a,6,9,10,11,11a,12,12a-decahydro-[1,3,2]dioxaphosphinino[4',5':5,6]pyrano[3,2-g]pteridine 2-oxide + PPi + H+  (cytosol)
   Genes: sula:BFU36_04020 or mtuh:I917_06110 or nod:FOH10_22305

2. Aminodeoxychorismate Synthase (rxn20499_c), EC 2.6.1.85
   Chorismate + L-Glutamine <=> ADC + L-Glutamate  (cytosol)
   Genes: nod:FOH10_06420 or nsr:NS506_00653 or rha:RHA1_ro06665

3. 7,8-dihydrofolate synthetase (rxn19488_c), EC 6.3.2.12, 6.3.2.17
   Dihydropteroate + ATP + L-Glutamate => ADP + Phosphate + H+ + Dihydrofolate  (cytosol)
   Genes: nsr:NS506_06863

4. Tetrahydromethanopterin:Alpha-L-Glutamate Ligase (Adp-Forming) (rxn10543_c), EC 6.3.2.33
   ATP + L-Glutamate + H4MPT => tetrahydrosarcinapterin + ADP + Phosphate + H+  (cytosol)
   Genes: afw:Anae109_2113

5. Aminodeoxychorismate Lyase (rxn19071_c), EC 4.1.3.38
   ADC => ABEE + Pyruvate + H+  (cytosol)
   Genes: nod:FOH10_28085

6. (2-amino-4-hydroxy-7,8-dihydropteridin-6-yl)methyl-diphosphate:4-aminobenzoate 2-amino-4-hydroxydihydropteridine-6-methenyltransferase (rxn30380_c), EC 2.5.1.15
   ABEE + 2-Amino-4-hydroxy-6-hydroxymethyl-7-8-dihydropteridinediphosphate => PPi + Dihydropteroate  (cytosol)
   Genes: nsr:NS506_00332 or nod:FOH10_02945

7. 2-Amino-4-hydroxy-6-hydroxymethyl-7,8-dihydropteridine:4- (rxn30369_c), EC 2.5.1.15
   ABEE + 6-hydroxymethyl dihydropterin <=> H2O + Dihydropteroate  (cytosol)
   Genes: nsr:NS506_00332 or nod:FOH10_02945

8. Gtp 8,9-Hydrolase (rxn00302_c), EC 3.5.4.16
   H2O + GTP => Formamidopyrimidine nucleoside triphosphate + H+  (cytosol)
   Genes: leq:BCB68_00525 or nod:FOH10_29210

9. Formamidopyrimidine Nucleoside Triphosphate Amidohydrolase (rxn03419_c), EC 3.5.4.16
   H2O + Formamidopyrimidine nucleoside triphosphate <=> 2,5-Diaminopyrimidine nucleoside triphosphate + Formate + H+  (cytosol)
   Genes: leq:BCB68_00525 or nod:FOH10_29210

10. 2,5-Diaminopyrimidine Nucleoside Triphosphate Mutase (rxn03421_c), EC 3.5.4.16
   2,5-Diaminopyrimidine nucleoside triphosphate <=> 2,5-Diamino-6-(5'-triphosphoryl-3',4'-trihydroxy-2'-oxopentyl)- amino-4-oxopyrimidine  (cytosol)
   Genes: leq:BCB68_00525 or nod:FOH10_29210

11. 2-Amino-4-Hydroxy-6-(Erythro-1,2,3-Trihydroxypropyl) Dihydropteridine Triphosphate Hydrolase (rxn03174_c), EC 3.5.4.16
   2,5-Diamino-6-(5'-triphosphoryl-3',4'-trihydroxy-2'-oxopentyl)- amino-4-oxopyrimidine => H2O + 7,8-Dihydroneopterin 3'-triphosphate  (cytosol)
   Genes: leq:BCB68_00525 or nod:FOH10_29210

12. 2-Amino-4-Hydroxy-6-(Erythro-1,2,3-Trihydroxypropyl) Dihydropteridine Triphosphate Phosphohydrolase (Alkaline Optimum) (rxn03167_c), EC 3.1.3.1
   7,8-Dihydroneopterin 3'-triphosphate + 3 H2O => Dihydroneopterin + 3 Phosphate + 2 H+  (cytosol)
   Genes: tbh:Tbon_11815 or noz:DMB37_31990 or nod:FOH10_17005 or thk:CCZ27_00965 or nod:FOH10_17450 or llm:llmg_1854 or pmo:Pmob_1448

13. Dihydroneopterin Aldolase (rxn30368_c), EC 4.1.2.25
   Dihydroneopterin <=> Glycolaldehyde + 6-hydroxymethyl dihydropterin  (cytosol)
   Genes: nod:FOH10_29200

14. 2-amino-4-hydroxy-6-hydroxymethyldihydropteridine diphosphokinase (rxn30396_c), EC 2.7.6.3
   6-hydroxymethyl dihydropterin + ATP <=> 2-Amino-4-hydroxy-6-hydroxymethyl-7-8-dihydropteridinediphosphate + AMP + 2 H+  (cytosol)
   Genes: glj:GKIL_3835 or nod:FOH10_29195

15. 6-Lactoyl-5,6,7,8-tetrahydropterin:NADP+ 2'-oxidoreductase (rxn02985_c), EC 1.1.1.153, 1.1.1.220
   6-Lactoyl-5,6,7,8-tetrahydropterin + NADP <=> 6-Pyruvoyltetrahydropterin + NADPH + H+  (cytosol)
   Genes: ccro:CMC5_043940 or scu:SCE1572_17400